# Benzoate degradation - Marinitoga piezophila
KEGG pathway mpz00362
Organism: Marinitoga piezophila (Prokaryotes > Bacteria > Thermotogota > Marinitoga)
The steps and any description are KEGG's general ones. This genome's genes are matched to them by orthology.
Class: Metabolism > Xenobiotics biodegradation and metabolism

Reactions
  Acetoacetyl-CoA => Acetyl-CoA. 2 Acetyl-CoA <=> CoA + Acetoacetyl-CoA (R00238, EC 2.3.1.9). Catalysed by acetyl-CoA C-acetyltransferase: Marpi_0485.
  Glutaconyl-1-CoA => Crotonoyl-CoA. Glutaconyl-1-CoA <=> Crotonoyl-CoA + CO2 (R03028, EC 1.3.8.6, 7.2.4.5). Catalysed by carboxybiotin decarboxylase: Marpi_1695; glutaconyl-CoA/methylmalonyl-CoA decarboxylase subunit gamma: Marpi_1862; glutaconyl-CoA/methylmalonyl-CoA decarboxylase subunit delta: Marpi_1861.
